A KEGG organism pathway
Organism: Xanthomonas fragariae (Prokaryotes > Bacteria > other Gammaproteobacteria > Xanthomonas)
Derived from the reference map by orthology, which does not show that the pathway is active here.

## Reaction sequence 1
Step 1: Acetyl-[acyl-carrier protein] + Malonyl-[acyl-carrier protein] => Acetoacetyl-[acp]. Acetyl-[acyl-carrier protein] + Malonyl-[acyl-carrier protein] <=> Acetoacetyl-[acp] + CO2 + Acyl-carrier protein (R04355, EC 2.3.1.179, 2.3.1.41). Catalysed by 3-oxoacyl-[acyl-carrier-protein] synthase I: BER92_01750, BER92_15805; 3-oxoacyl-[acyl-carrier-protein] synthase II: BER92_13995.
Step 2: Acetoacetyl-[acp] <=> (3R)-3-Hydroxybutanoyl-[acyl-carrier protein]. (3R)-3-Hydroxybutanoyl-[acyl-carrier protein] + NADP+ <=> Acetoacetyl-[acp] + NADPH + H+ (R04533, EC 1.1.1.100). Catalysed by 3-oxoacyl-[acyl-carrier protein] reductase: BER92_01730, fabG (BER92_14005).
Step 3: (3R)-3-Hydroxybutanoyl-[acyl-carrier protein] <=> But-2-enoyl-[acyl-carrier protein]. (3R)-3-Hydroxybutanoyl-[acyl-carrier protein] <=> But-2-enoyl-[acyl-carrier protein] + H2O (R04428, EC 4.2.1.59). Catalysed by 3-hydroxyacyl-[acyl-carrier protein] dehydratase / trans-2-decenoyl-[acyl-carrier protein] isomerase: BER92_15800; 3-hydroxyacyl-[acyl-carrier-protein] dehydratase: BER92_06380.
Step 4: But-2-enoyl-[acyl-carrier protein] <=> Butyryl-[acp]. Butyryl-[acp] + NAD+ <=> But-2-enoyl-[acyl-carrier protein] + NADH + H+ (R04429, EC 1.3.1.9). Catalysed by enoyl-[acyl-carrier protein] reductase / trans-2-enoyl-CoA reductase (NAD+): BER92_01940.
Step 5: Butyryl-[acp] + Malonyl-[acyl-carrier protein] => 3-Oxohexanoyl-[acp]. Butyryl-[acp] + Malonyl-[acyl-carrier protein] <=> 3-Oxohexanoyl-[acp] + CO2 + Acyl-carrier protein (R04952, EC 2.3.1.179, 2.3.1.41). Catalysed by 3-oxoacyl-[acyl-carrier-protein] synthase I: BER92_01750, BER92_15805; 3-oxoacyl-[acyl-carrier-protein] synthase II: BER92_13995.
Step 6: 3-Oxohexanoyl-[acp] <=> (3R)-3-Hydroxyhexanoyl-[acyl-carrier protein]. (3R)-3-Hydroxyhexanoyl-[acyl-carrier protein] + NADP+ <=> 3-Oxohexanoyl-[acp] + NADPH + H+ (R04953, EC 1.1.1.100). Catalysed by 3-oxoacyl-[acyl-carrier protein] reductase: BER92_01730, fabG.
Step 7: (3R)-3-Hydroxyhexanoyl-[acyl-carrier protein] <=> trans-Hex-2-enoyl-[acp]. (3R)-3-Hydroxyhexanoyl-[acyl-carrier protein] <=> trans-Hex-2-enoyl-[acp] + H2O (R04954, EC 4.2.1.59). Catalysed by 3-hydroxyacyl-[acyl-carrier protein] dehydratase / trans-2-decenoyl-[acyl-carrier protein] isomerase: BER92_15800; 3-hydroxyacyl-[acyl-carrier-protein] dehydratase: BER92_06380.
Step 8: trans-Hex-2-enoyl-[acp] <=> Hexanoyl-[acp]. Hexanoyl-[acp] + NAD+ <=> trans-Hex-2-enoyl-[acp] + NADH + H+ (R04955, EC 1.3.1.9). Catalysed by enoyl-[acyl-carrier protein] reductase / trans-2-enoyl-CoA reductase (NAD+): BER92_01940.
Step 9: Hexanoyl-[acp] + Malonyl-[acyl-carrier protein] => 3-Oxooctanoyl-[acp]. Hexanoyl-[acp] + Malonyl-[acyl-carrier protein] <=> 3-Oxooctanoyl-[acp] + CO2 + Acyl-carrier protein (R04957, EC 2.3.1.179, 2.3.1.41). Catalysed by 3-oxoacyl-[acyl-carrier-protein] synthase I: BER92_01750, BER92_15805; 3-oxoacyl-[acyl-carrier-protein] synthase II: BER92_13995.
Step 10: 3-Oxooctanoyl-[acp] <=> (3R)-3-Hydroxyoctanoyl-[acyl-carrier protein]. (3R)-3-Hydroxyoctanoyl-[acyl-carrier protein] + NADP+ <=> 3-Oxooctanoyl-[acp] + NADPH + H+ (R04536, EC 1.1.1.100). Catalysed by 3-oxoacyl-[acyl-carrier protein] reductase: BER92_01730, fabG.
Step 11: (3R)-3-Hydroxyoctanoyl-[acyl-carrier protein] <=> trans-Oct-2-enoyl-[acp]. (3R)-3-Hydroxyoctanoyl-[acyl-carrier protein] <=> trans-Oct-2-enoyl-[acp] + H2O (R04537, EC 4.2.1.59). Catalysed by 3-hydroxyacyl-[acyl-carrier protein] dehydratase / trans-2-decenoyl-[acyl-carrier protein] isomerase: BER92_15800; 3-hydroxyacyl-[acyl-carrier-protein] dehydratase: BER92_06380.
Step 12: trans-Oct-2-enoyl-[acp] <=> Octanoyl-[acp]. Octanoyl-[acp] + NAD+ <=> trans-Oct-2-enoyl-[acp] + NADH + H+ (R04958, EC 1.3.1.9). Catalysed by enoyl-[acyl-carrier protein] reductase / trans-2-enoyl-CoA reductase (NAD+): BER92_01940.
Step 13: Octanoyl-[acp] + Malonyl-[acyl-carrier protein] => 3-Oxodecanoyl-[acp]. Octanoyl-[acp] + Malonyl-[acyl-carrier protein] <=> 3-Oxodecanoyl-[acp] + CO2 + Acyl-carrier protein (R04960, EC 2.3.1.179, 2.3.1.41). Catalysed by 3-oxoacyl-[acyl-carrier-protein] synthase I: BER92_01750, BER92_15805; 3-oxoacyl-[acyl-carrier-protein] synthase II: BER92_13995.
Step 14: 3-Oxodecanoyl-[acp] <=> (3R)-3-Hydroxydecanoyl-[acyl-carrier protein]. (3R)-3-Hydroxydecanoyl-[acyl-carrier protein] + NADP+ <=> 3-Oxodecanoyl-[acp] + NADPH (R04534, EC 1.1.1.100). Catalysed by 3-oxoacyl-[acyl-carrier protein] reductase: BER92_01730, fabG.
Step 15: (3R)-3-Hydroxydecanoyl-[acyl-carrier protein] <=> trans-Dec-2-enoyl-[acp]. (3R)-3-Hydroxydecanoyl-[acyl-carrier protein] <=> trans-Dec-2-enoyl-[acp] + H2O (R04535, EC 4.2.1.59). Catalysed by 3-hydroxyacyl-[acyl-carrier protein] dehydratase / trans-2-decenoyl-[acyl-carrier protein] isomerase: BER92_15800; 3-hydroxyacyl-[acyl-carrier-protein] dehydratase: BER92_06380.
Step 16: trans-Dec-2-enoyl-[acp] <=> Decanoyl-[acp]. Decanoyl-[acp] + NAD+ <=> trans-Dec-2-enoyl-[acp] + NADH + H+ (R04961, EC 1.3.1.9). Catalysed by enoyl-[acyl-carrier protein] reductase / trans-2-enoyl-CoA reductase (NAD+): BER92_01940.
Step 17: Decanoyl-[acp] + Malonyl-[acyl-carrier protein] => 3-Oxododecanoyl-[acp]. Decanoyl-[acp] + Malonyl-[acyl-carrier protein] <=> 3-Oxododecanoyl-[acp] + CO2 + Acyl-carrier protein (R04963, EC 2.3.1.179, 2.3.1.41). Catalysed by 3-oxoacyl-[acyl-carrier-protein] synthase I: BER92_01750, BER92_15805; 3-oxoacyl-[acyl-carrier-protein] synthase II: BER92_13995.
Step 18: 3-Oxododecanoyl-[acp] <=> (3R)-3-Hydroxydodecanoyl-[acyl-carrier protein]. (3R)-3-Hydroxydodecanoyl-[acyl-carrier protein] + NADP+ <=> 3-Oxododecanoyl-[acp] + NADPH + H+ (R04964, EC 1.1.1.100). Catalysed by 3-oxoacyl-[acyl-carrier protein] reductase: BER92_01730, fabG.
Step 19: (3R)-3-Hydroxydodecanoyl-[acyl-carrier protein] <=> trans-Dodec-2-enoyl-[acp]. (3R)-3-Hydroxydodecanoyl-[acyl-carrier protein] <=> trans-Dodec-2-enoyl-[acp] + H2O (R04965, EC 4.2.1.59). Catalysed by 3-hydroxyacyl-[acyl-carrier protein] dehydratase / trans-2-decenoyl-[acyl-carrier protein] isomerase: BER92_15800; 3-hydroxyacyl-[acyl-carrier-protein] dehydratase: BER92_06380.
Step 20: trans-Dodec-2-enoyl-[acp] <=> Dodecanoyl-[acyl-carrier protein]. Dodecanoyl-[acyl-carrier protein] + NAD+ <=> trans-Dodec-2-enoyl-[acp] + NADH + H+ (R04724, EC 1.3.1.9). Catalysed by enoyl-[acyl-carrier protein] reductase / trans-2-enoyl-CoA reductase (NAD+): BER92_01940.
Step 21: Dodecanoyl-[acyl-carrier protein] + Malonyl-[acyl-carrier protein] => 3-Oxotetradecanoyl-[acp]. Dodecanoyl-[acyl-carrier protein] + Malonyl-[acyl-carrier protein] <=> 3-Oxotetradecanoyl-[acp] + CO2 + Acyl-carrier protein (R04726, EC 2.3.1.179, 2.3.1.41). Catalysed by 3-oxoacyl-[acyl-carrier-protein] synthase I: BER92_01750, BER92_15805; 3-oxoacyl-[acyl-carrier-protein] synthase II: BER92_13995.
Step 22: 3-Oxotetradecanoyl-[acp] <=> (3R)-3-Hydroxytetradecanoyl-[acyl-carrier protein]. (3R)-3-Hydroxytetradecanoyl-[acyl-carrier protein] + NADP+ <=> 3-Oxotetradecanoyl-[acp] + NADPH + H+ (R04566, EC 1.1.1.100). Catalysed by 3-oxoacyl-[acyl-carrier protein] reductase: BER92_01730, fabG.
Step 23: (3R)-3-Hydroxytetradecanoyl-[acyl-carrier protein] <=> trans-Tetradec-2-enoyl-[acp]. (3R)-3-Hydroxytetradecanoyl-[acyl-carrier protein] <=> trans-Tetradec-2-enoyl-[acp] + H2O (R04568, EC 4.2.1.59). Catalysed by 3-hydroxyacyl-[acyl-carrier protein] dehydratase / trans-2-decenoyl-[acyl-carrier protein] isomerase: BER92_15800; 3-hydroxyacyl-[acyl-carrier-protein] dehydratase: BER92_06380.
Step 24: trans-Tetradec-2-enoyl-[acp] <=> Tetradecanoyl-[acp]. Tetradecanoyl-[acp] + NAD+ <=> trans-Tetradec-2-enoyl-[acp] + NADH + H+ (R04966, EC 1.3.1.9). Catalysed by enoyl-[acyl-carrier protein] reductase / trans-2-enoyl-CoA reductase (NAD+): BER92_01940.
Step 25: Tetradecanoyl-[acp] + Malonyl-[acyl-carrier protein] => 3-Oxohexadecanoyl-[acp]. Tetradecanoyl-[acp] + Malonyl-[acyl-carrier protein] <=> 3-Oxohexadecanoyl-[acp] + CO2 + Acyl-carrier protein (R04968, EC 2.3.1.179, 2.3.1.41). Catalysed by 3-oxoacyl-[acyl-carrier-protein] synthase I: BER92_01750, BER92_15805; 3-oxoacyl-[acyl-carrier-protein] synthase II: BER92_13995.
Step 26: 3-Oxohexadecanoyl-[acp] <=> (3R)-3-Hydroxypalmitoyl-[acyl-carrier protein]. (3R)-3-Hydroxypalmitoyl-[acyl-carrier protein] + NADP+ <=> 3-Oxohexadecanoyl-[acp] + NADPH + H+ (R04543, EC 1.1.1.100). Catalysed by 3-oxoacyl-[acyl-carrier protein] reductase: BER92_01730, fabG.
Step 27: (3R)-3-Hydroxypalmitoyl-[acyl-carrier protein] <=> trans-Hexadec-2-enoyl-[acp]. (3R)-3-Hydroxypalmitoyl-[acyl-carrier protein] <=> trans-Hexadec-2-enoyl-[acp] + H2O (R04544, EC 4.2.1.59). Catalysed by 3-hydroxyacyl-[acyl-carrier protein] dehydratase / trans-2-decenoyl-[acyl-carrier protein] isomerase: BER92_15800; 3-hydroxyacyl-[acyl-carrier-protein] dehydratase: BER92_06380.
Step 28: trans-Hexadec-2-enoyl-[acp] <=> Hexadecanoyl-[acp]. Hexadecanoyl-[acp] + NAD+ <=> trans-Hexadec-2-enoyl-[acp] + NADH + H+ (R04969, EC 1.3.1.9). Catalysed by enoyl-[acyl-carrier protein] reductase / trans-2-enoyl-CoA reductase (NAD+): BER92_01940.

## Reaction sequence 2 (genes listed for only part of it)
Step 1: Acetyl-CoA <=> Malonyl-CoA. ATP + Acetyl-CoA + HCO3- <=> ADP + Orthophosphate + Malonyl-CoA (R00742, EC 6.4.1.2). Catalysed by acetyl-CoA carboxylase, biotin carboxylase subunit: BER92_16270; acetyl-CoA carboxylase carboxyl transferase subunit alpha: BER92_06355; acetyl-CoA carboxylase carboxyl transferase subunit beta: BER92_07185; acetyl-CoA carboxylase biotin carboxyl carrier protein: BER92_16260.
Step 2: Malonyl-CoA => Malonyl-[acyl-carrier protein]. Malonyl-CoA + Acyl-carrier protein <=> CoA + Malonyl-[acyl-carrier protein] (R01626, EC 2.3.1.39). Catalysed by [acyl-carrier-protein] S-malonyltransferase: BER92_14010, BER92_17390.
Step 3: From the substrate of step 1: Acetyl-CoA => Acetyl-[acyl-carrier protein]. Reaction R01624. No gene is listed for this step.
Step 4: Acetyl-[acyl-carrier protein] + Malonyl-[acyl-carrier protein] => Acetoacetyl-[acp]. Reaction R04355 (BER92_01750, BER92_15805, BER92_13995), as in step 1 of reaction sequence 1.
Alternative to steps 3-4: Acetyl-CoA + Malonyl-[acyl-carrier protein] => Acetoacetyl-[acp]. Acetyl-CoA + Malonyl-[acyl-carrier protein] <=> Acetoacetyl-[acp] + CoA + CO2 (R10707, EC 2.3.1.180). Catalysed by 3-oxoacyl-[acyl-carrier-protein] synthase III: BER92_14015.

## Further reactions
Hexadecanoic acid => Palmitoyl-CoA. ATP + Hexadecanoic acid + CoA <=> AMP + Palmitoyl-CoA + Diphosphate (R01280, EC 6.2.1.3). Catalysed by long-chain-fatty-acid---CoA ligase: BER92_09425.
Acyl-[acyl-carrier protein] + Malonyl-[acyl-carrier protein] => 3-Oxoacyl-[acyl-carrier protein]. Acyl-[acyl-carrier protein] + Malonyl-[acyl-carrier protein] <=> 3-Oxoacyl-[acyl-carrier protein] + CO2 + Acyl-carrier protein (R02768, EC 2.3.1.179, 2.3.1.41). Catalysed by 3-oxoacyl-[acyl-carrier-protein] synthase I: BER92_01750, BER92_15805; 3-oxoacyl-[acyl-carrier-protein] synthase II: BER92_13995.
3-Oxoacyl-[acyl-carrier protein] <=> (3R)-3-Hydroxyacyl-[acyl-carrier protein]. (3R)-3-Hydroxyacyl-[acyl-carrier protein] + NADP+ <=> 3-Oxoacyl-[acyl-carrier protein] + NADPH + H+ (R02767, EC 1.1.1.100). Catalysed by 3-oxoacyl-[acyl-carrier protein] reductase: BER92_01730, fabG.
(3R)-3-Hydroxyacyl-[acyl-carrier protein] <=> trans-2,3-Dehydroacyl-[acyl-carrier protein]. (3R)-3-Hydroxyacyl-[acyl-carrier protein] <=> trans-2,3-Dehydroacyl-[acyl-carrier protein] + H2O (R10208, EC 4.2.1.59). Catalysed by 3-hydroxyacyl-[acyl-carrier protein] dehydratase / trans-2-decenoyl-[acyl-carrier protein] isomerase: BER92_15800; 3-hydroxyacyl-[acyl-carrier-protein] dehydratase: BER92_06380.
trans-2,3-Dehydroacyl-[acyl-carrier protein] <=> Acyl-[acyl-carrier protein]. Acyl-[acyl-carrier protein] + NAD+ <=> trans-2,3-Dehydroacyl-[acyl-carrier protein] + NADH + H+ (R01403, EC 1.3.1.9). Catalysed by enoyl-[acyl-carrier protein] reductase / trans-2-enoyl-CoA reductase (NAD+): BER92_01940.
Hexadecanoyl-[acp] + Malonyl-[acyl-carrier protein] => 3-Oxostearoyl-[acp]. Hexadecanoyl-[acp] + Malonyl-[acyl-carrier protein] <=> 3-Oxostearoyl-[acp] + Acyl-carrier protein + CO2 (R07762, EC 2.3.1.179, 2.3.1.41). Catalysed by 3-oxoacyl-[acyl-carrier-protein] synthase I: BER92_01750, BER92_15805; 3-oxoacyl-[acyl-carrier-protein] synthase II: BER92_13995.
3-Oxostearoyl-[acp] <=> (3R)-3-Hydroxyoctadecanoyl-[acyl-carrier protein]. 3-Oxostearoyl-[acp] + NADPH + H+ <=> (3R)-3-Hydroxyoctadecanoyl-[acyl-carrier protein] + NADP+ (R07763, EC 1.1.1.100). Catalysed by 3-oxoacyl-[acyl-carrier protein] reductase: BER92_01730, fabG.
(3R)-3-Hydroxyoctadecanoyl-[acyl-carrier protein] <=> (2E)-Octadecenoyl-[acp]. (3R)-3-Hydroxyoctadecanoyl-[acyl-carrier protein] <=> (2E)-Octadecenoyl-[acp] + H2O (R07764, EC 2.3.1.-, 4.2.1.-). Catalysed by 3-hydroxyacyl-[acyl-carrier-protein] dehydratase: BER92_06380.
trans-Dec-2-enoyl-[acp] <=> cis-Dec-3-enoyl-[acp] (R07639, EC 5.3.3.14). Catalysed by 3-hydroxyacyl-[acyl-carrier protein] dehydratase / trans-2-decenoyl-[acyl-carrier protein] isomerase: BER92_15800.
Long-chain fatty acid => Long-chain acyl-CoA. ATP + Long-chain fatty acid + CoA <=> AMP + Diphosphate + Long-chain acyl-CoA (R00390, EC 6.2.1.3). Catalysed by long-chain-fatty-acid---CoA ligase: BER92_09425.

## Other genes on the map
BER92_01685: acyl carrier protein [K02078]
BER92_14000: acyl carrier protein [K02078]

The pathway described above: Fatty acid biosynthesis - Xanthomonas fragariae
KEGG pathway xfr00061
Class: Metabolism > Lipid metabolism

## Modules complete in this genome
beta-Oxidation, acyl-CoA synthesis (M00086)
Fatty acid biosynthesis, initiation (M00082)
Fatty acid biosynthesis, elongation (M00083)
